# KN539577.1_FG002 targets

Organism: Oryza longistaminata
Source: PlantRegMap
Method: promoter scan with the factor's binding motif, no further support

Genes with the motif in their promoter (169):
AMDW01040749.1_FG001, AMDW01040855.1_FG001, KN538681.1_FG053, KN538685.1_FG001, KN538685.1_FG005, KN538687.1_FG140, KN538688.1_FG045, KN538693.1_FG021, KN538695.1_FG003, KN538696.1_FG004, KN538697.1_FG010, KN538701.1_FG043, KN538706.1_FG056, KN538709.1_FG018, KN538714.1_FG050, KN538715.1_FG129, KN538717.1_FG017, KN538720.1_FG035, KN538727.1_FG039, KN538728.1_FG004, KN538730.1_FG045, KN538739.1_FG060, KN538751.1_FG021, KN538773.1_FG038, KN538775.1_FG045,
KN538777.1_FG013, KN538779.1_FG020, KN538810.1_FG028, KN538819.1_FG052, KN538823.1_FG004, KN538845.1_FG011, KN538853.1_FG034, KN538873.1_FG052, KN538874.1_FG020, KN538885.1_FG004, KN538885.1_FG046, KN538895.1_FG019, KN538906.1_FG001, KN538908.1_FG010, KN538913.1_FG011, KN538916.1_FG008, KN538920.1_FG009, KN538924.1_FG009, KN538938.1_FG002, KN538948.1_FG010, KN538954.1_FG004, KN538955.1_FG010, KN538957.1_FG012, KN538957.1_FG017, KN538965.1_FG005,
KN538974.1_FG016, KN538983.1_FG002, KN539002.1_FG003, KN539006.1_FG004, KN539029.1_FG017, KN539035.1_FG002, KN539037.1_FG009, KN539042.1_FG003, KN539050.1_FG005, KN539052.1_FG007, KN539061.1_FG012, KN539063.1_FG011, KN539070.1_FG002, KN539074.1_FG005, KN539088.1_FG008, KN539097.1_FG008, KN539103.1_FG006, KN539114.1_FG022, KN539124.1_FG002, KN539148.1_FG002, KN539159.1_FG013, KN539194.1_FG011, KN539205.1_FG001, KN539214.1_FG010, KN539217.1_FG008,
KN539244.1_FG004, KN539255.1_FG004, KN539314.1_FG009, KN539341.1_FG012, KN539348.1_FG009, KN539354.1_FG010, KN539357.1_FG009, KN539359.1_FG008, KN539361.1_FG004, KN539367.1_FG001, KN539378.1_FG006, KN539379.1_FG002, KN539463.1_FG011, KN539472.1_FG004, KN539477.1_FG004, KN539477.1_FG007, KN539496.1_FG010, KN539506.1_FG005, KN539507.1_FG002, KN539508.1_FG008, KN539526.1_FG002, KN539545.1_FG013, KN539548.1_FG005, KN539551.1_FG003, KN539557.1_FG002,
KN539571.1_FG001, KN539620.1_FG009, KN539638.1_FG004, KN539641.1_FG008, KN539645.1_FG006, KN539649.1_FG006, KN539677.1_FG013, KN539680.1_FG006, KN539681.1_FG003, KN539681.1_FG011, KN539701.1_FG007, KN539778.1_FG007, KN539796.1_FG002, KN539876.1_FG006, KN539919.1_FG003, KN539955.1_FG007, KN539985.1_FG002, KN540001.1_FG006, KN540056.1_FG001, KN540057.1_FG001, KN540184.1_FG008, KN540210.1_FG005, KN540232.1_FG001, KN540242.1_FG005, KN540249.1_FG002,
KN540270.1_FG004, KN540276.1_FG001, KN540282.1_FG001, KN540332.1_FG002, KN540345.1_FG005, KN540363.1_FG002, KN540424.1_FG004, KN540568.1_FG001, KN540600.1_FG007, KN540613.1_FG002, KN540649.1_FG009, KN540669.1_FG004, KN540718.1_FG003, KN540765.1_FG001, KN540773.1_FG005, KN540892.1_FG001, KN540918.1_FG004, KN540941.1_FG003, KN541010.1_FG001, KN541077.1_FG002, KN541083.1_FG003, KN541107.1_FG003, KN541122.1_FG001, KN541160.1_FG007, KN541345.1_FG001,
KN541425.1_FG003, KN541525.1_FG003, KN541533.1_FG003, KN541623.1_FG001, KN541642.1_FG001, KN541887.1_FG001, KN541913.1_FG003, KN542039.1_FG001, KN542052.1_FG002, KN542140.1_FG001, KN542193.1_FG001, KN542399.1_FG001, KN542430.1_FG001, KN542605.1_FG001, KN543080.1_FG002, KN543232.1_FG001, KN543555.1_FG001, KN545336.1_FG001, KN546593.1_FG001
